serotonin degradation in Saccharina japonica
Subsystem of sjapgem S.japonica carotenoid curated, a genome-scale metabolic model of Saccharina japonica. It holds 6 reactions and 43 genes.

1. serotonin sulfotransferase (RXN-10777)
   serotonin + 3'-phosphoadenylyl-sulfate → adenosine 3',5'-bisphosphate + serotonin O-sulfate + H+  (cytosol)
   Genes: (SJ01900) or (SJ07550) or (SJ05841) or (SJ00192) or (SJ10094) or (SJ06276) or (SJ19194)

2. serotonin oxidase (RXN-10778)
   serotonin + oxygen + H2O → 5-hydroxyindole acetaldehyde + ammonium + hydrogen peroxide  (cytosol)
   Genes: SJ07831

3. aldehyde dehydrogenase (NAD) (RXN-10780)
   5-hydroxyindole acetaldehyde + NAD+ + H2O → 5-hydroxyindole acetate + NADH + 2 H+  (cytosol)
   Genes: (SJ05897) or (SJ06456) or (SJ06470) or (SJ11331) or (SJ11330) or (SJ22552) or (SJ17249) or (SJ06047) or (SJ00435) or (SJ09287) or (SJ06359) or (SJ10107)

4. 5-hydroxytryptophol dehydrogenase (RXN-10781)
   5-hydroxyindole acetaldehyde + NADH + H+ → NAD+ + 5-hydroxytryptophol  (cytosol)
   Genes: (SJ14768) or (SJ07759) or (SJ21601)

5. 5-hydroxytryptophol sulfotransferase (RXN-10782)
   5-hydroxytryptophol + 3'-phosphoadenylyl-sulfate → adenosine 3',5'-bisphosphate + H+ + 5-hydroxytryptophol sulfate  (cytosol)
   Genes: (SJ01900) or (SJ07550) or (SJ05841) or (SJ00192) or (SJ10094) or (SJ06276) or (SJ19194)

6. 5-hydroxytryptophol UDP-glucuronosyltransferase (RXN-10784)
   UDP-α-D-glucuronate + 5-hydroxytryptophol → 5-hydroxytryptophol glucuronide + UDP  (cytosol)
   Genes: (SJ11522) or (SJ07898) or (SJ22623) or (SJ07670) or (SJ01409) or (SJ22094) or (SJ07780) or (SJ07398) or (SJ02722) or (SJ08295) or (SJ14192) or (SJ07900) or (SJ01052) or (SJ08296) or (SJ14184) or (SJ22626) or (SJ21933) or (SJ16943) or (SJ20720) or (SJ08300)

Genes: SJ01900, SJ07550, SJ05841, SJ00192, SJ10094, SJ06276, SJ19194, SJ07831, SJ05897, SJ06456, SJ06470, SJ11331, SJ11330, SJ22552, SJ17249, SJ06047, SJ00435, SJ09287, SJ06359, SJ10107, SJ14768, SJ07759, SJ21601, SJ11522, SJ07898, SJ22623, SJ07670, SJ01409, SJ22094, SJ07780, SJ07398, SJ02722, SJ08295, SJ14192, SJ07900, SJ01052, SJ08296, SJ14184, SJ22626, SJ21933, SJ16943, SJ20720, SJ08300